MapMan bin: RNA processing > pre-mRNA splicing > U6-associated LSm accessory ribonucleoprotein complex > component LSm4
Species: Tarenaya hassleriana
Database: MapMan bin assignment (PLAZA 5.0)
Identifier: 16.2.3.4
Parent bin: RNA processing > pre-mRNA splicing > U6-associated LSm accessory ribonucleoprotein complex

Genes assigned to this bin (2):
- THA.LOC104818719
- THA.LOC104821724
